Arginine and proline metabolism in Coprothermobacter proteolyticus DSM 5265
Subsystem of EMBL GEMs Coprothermobacter proteolyticus DSM 5265, a genome-scale metabolic model of Coprothermobacter proteolyticus DSM 5265. It holds 17 reactions and 8 genes.
The model file names no subsystems; reactions are grouped by the subsystem or pathway that their identifiers have in BiGG, VMH, KEGG or MetaCyc, so a group may be only a fragment of its pathway.

reaction | equation | compartment | EC | gene rule | PMID
Adenosylmethionine decarboxylase | S-Adenosyl-L-methionine + H+ -> S-Adenosylmethioninamine + CO2 | cytosol | 4.1.1.50 | WP_012543918.1 | -
Spermidine synthase | S-Adenosylmethioninamine + Putrescine -> 5-Methylthioadenosine + H+ + Spermidine | cytosol | 2.5.1.16 | - | -
5  methylthioadenosine phosphorylase | 5-Methylthioadenosine + Phosphate -> Adenine + 5-Methylthio-5-deoxy-D-ribose 1-phosphate | cytosol | 2.4.2.28 | WP_012543744.1 | -
5-methylthioribose-1-phosphate isomerase | 5-Methylthio-5-deoxy-D-ribose 1-phosphate <-> 5-Methylthio-5-deoxy-D-ribulose 1-phosphate | cytosol | 5.3.1.23 | WP_012544679.1 | -
5-Methylthio-5-deoxy-D-ribulose 1-phosphate dehydratase | 5-Methylthio-5-deoxy-D-ribulose 1-phosphate -> H2O + 2,3-diketo-5-methylthio-1-phosphopentane | cytosol | 4.2.1.109 | - | -
2,3-diketo-5-methylthio-1-phosphopentane degradation reaction | 3 H2O + 2 NAD+ + 2,3-diketo-5-methylthio-1-phosphopentane -> Formate + 4 H+ + 2 NADH + Phosphate + 2-keto-4-methylthiobutyrate | cytosol | - | - | -
2-keto-4-methylthiobutyrate transamination | L-Glutamate + 2-keto-4-methylthiobutyrate -> 2-Oxoglutarate + L-Methionine | cytosol | 2.6.1.5, 2.6.1.57 | - | -
4-aminobutyrate transaminase | 4-Aminobutanoate + 2-Oxoglutarate -> L-Glutamate + Succinic semialdehyde | cytosol | 2.6.1.19 | WP_012544647.1 | -
Gamma-hydroxybutyrate dehydrogenase (NADH) | H+ + NADH + Succinic semialdehyde <-> Gamma-hydroxybutyrate + NAD+ | cytosol | 1.1.1.61 | - | -
Ornithine transaminase | 2-Oxoglutarate + Ornithine -> L-Glutamate + L-Glutamate 5-semialdehyde | cytosol | 2.6.1.13 | WP_012544885.1 | -
L-glutamate 5-semialdehyde dehydratase (spontaneous) | L-Glutamate 5-semialdehyde -> 1-Pyrroline-5-carboxylate + H+ + H2O | cytosol | - | none (spontaneous) | -
1-pyrroline-5-carboxylate dehydrogenase | 1-Pyrroline-5-carboxylate + 2 H2O + NAD+ -> L-Glutamate + H+ + NADH | cytosol | 1.5.1.12 | WP_012543572.1 | -
Putrescine Transaminase | 2-Oxoglutarate + Putrescine -> 4-Aminobutanal + L-Glutamate | cytosol | 2.6.1.82 | WP_012544647.1 or WP_012544885.1 | -
Aminobutyraldehyde dehydrogenase | 4-Aminobutanal + H2O + NAD+ -> 4-Aminobutanoate + 2 H+ + NADH | cytosol | 1.2.1.3 | - | -
Arginine decarboxylase | L-Arginine + H+ -> Agmatine + CO2 | cytosol | 4.1.1.19 | WP_012543982.1 | -
Ornithine carbamoyltransferase | Carbamoyl phosphate + Ornithine <-> L-Citrulline + H+ + Phosphate | cytosol | 2.1.3.3 | WP_012544822.1 | -
Ornithine Decarboxylase | H+ + Ornithine -> CO2 + Putrescine | cytosol | 4.1.1.17 | WP_012543982.1 | -